One subsystem of AGORA2 Beduini massiliensis DSM 100188, a genome-scale metabolic model of Beduini massiliensis DSM 100188, version 2.01: 5 reactions and 5 genes.

reaction | equation | compartment | EC | gene rule | PMID
D-Fructose 1-Phosphate D-Glyceraldehyde-3-Phosphate-Lyase | D-Fructose 1-phosphate ⇌ Dihydroxyacetone phosphate + D-Glyceraldehyde | cytosol | 4.1.2.13 | BN1225_RS13135 | -
Hexokinase (D-Fructose:ATP) | ATP + D-Fructose → ADP + D-Fructose 6-phosphate + proton | cytosol | 2.7.1.1, 2.7.1.4 | BN1225_RS09855 | -
Mannose-6-Phosphate Isomerase | D-Mannose 6-phosphate ⇌ D-Fructose 6-phosphate | cytosol | 5.3.1.8 | BN1225_RS12630 | -
Alpha-galactosidase (EC 3.2.1.22) | Water + mannotriose (beta-1,4) ⇌ D-Galactose + Melibiose | cytosol | 3.2.1.22 | BN1225_RS08910 | -
Phosphomannomutase | D-Mannose 1-phosphate ⇌ D-Mannose 6-phosphate | cytosol | 5.4.2.8 | BN1225_RS09560 | -

Genes: BN1225_RS13135, BN1225_RS09855, BN1225_RS12630, BN1225_RS08910, BN1225_RS09560

Subsystem: Fructose and mannose metabolism